Fatty acid degradation - Gracilinanus agilis (agile gracile opossum)
KEGG pathway gas00071
Organism: Gracilinanus agilis (agile gracile opossum) (Eukaryotes > Animals > Mammals > Didelphimorphia)
The steps and any description are KEGG's general ones. This genome's genes are matched to them by orthology.
Class: Metabolism > Lipid metabolism

## beta-Oxidation (module M00087, complete in this genome)
Step 1: Palmitoyl-CoA => trans-Hexadec-2-enoyl-CoA. Palmitoyl-CoA + FAD <=> trans-Hexadec-2-enoyl-CoA + FADH2 (R01279, EC 1.3.3.6, 1.3.8.7, 1.3.8.8, 1.3.8.9). Catalysed by acyl-CoA oxidase: ACOX1 (123245493), ACOX3 (123252098); acyl-CoA dehydrogenase: ACADM (123243796); long-chain-acyl-CoA dehydrogenase: ACADL (123242721); very long chain acyl-CoA dehydrogenase: 123242000, ACADVL (123244462).
Step 2: trans-Hexadec-2-enoyl-CoA <=> (S)-3-Hydroxyhexadecanoyl-CoA. (S)-3-Hydroxyhexadecanoyl-CoA <=> trans-Hexadec-2-enoyl-CoA + H2O (R04738, EC 4.2.1.17). Catalysed by enoyl-CoA hydratase: 123231371, ECHS1 (123236474); enoyl-CoA hydratase / 3-hydroxyacyl-CoA dehydrogenase / 3,2-trans-enoyl-CoA isomerase: EHHADH (123244682); enoyl-CoA hydratase / long-chain 3-hydroxyacyl-CoA dehydrogenase: HADHA (123237091).
Step 3: (S)-3-Hydroxyhexadecanoyl-CoA <=> 3-Oxopalmitoyl-CoA. (S)-3-Hydroxyhexadecanoyl-CoA + NAD+ <=> 3-Oxopalmitoyl-CoA + NADH + H+ (R04737, EC 1.1.1.211, 1.1.1.35). Catalysed by 3-hydroxyacyl-CoA dehydrogenase: HADH (123252249); enoyl-CoA hydratase / 3-hydroxyacyl-CoA dehydrogenase / 3,2-trans-enoyl-CoA isomerase: EHHADH; enoyl-CoA hydratase / long-chain 3-hydroxyacyl-CoA dehydrogenase: HADHA.
Step 4: 3-Oxopalmitoyl-CoA <=> Tetradecanoyl-CoA + Acetyl-CoA. Tetradecanoyl-CoA + Acetyl-CoA <=> CoA + 3-Oxopalmitoyl-CoA (R03991, EC 2.3.1.16). Catalysed by acetyl-CoA acyltransferase 2: ACAA2 (123252209); acetyl-CoA acyltransferase: HADHB (123237090); acetyl-CoA acyltransferase 1: ACAA1 (123243606).
Step 5: Tetradecanoyl-CoA => trans-Tetradec-2-enoyl-CoA. Tetradecanoyl-CoA + FAD <=> trans-Tetradec-2-enoyl-CoA + FADH2 (R03990, EC 1.3.3.6, 1.3.8.7, 1.3.8.8, 1.3.8.9). Catalysed by acyl-CoA oxidase: ACOX1, ACOX3; acyl-CoA dehydrogenase: ACADM; long-chain-acyl-CoA dehydrogenase: ACADL; very long chain acyl-CoA dehydrogenase: 123242000, ACADVL.
Step 6: trans-Tetradec-2-enoyl-CoA <=> (S)-3-Hydroxytetradecanoyl-CoA. (S)-3-Hydroxytetradecanoyl-CoA <=> trans-Tetradec-2-enoyl-CoA + H2O (R04740, EC 4.2.1.17). Catalysed by enoyl-CoA hydratase: 123231371, ECHS1; enoyl-CoA hydratase / 3-hydroxyacyl-CoA dehydrogenase / 3,2-trans-enoyl-CoA isomerase: EHHADH; enoyl-CoA hydratase / long-chain 3-hydroxyacyl-CoA dehydrogenase: HADHA.
Step 7: (S)-3-Hydroxytetradecanoyl-CoA <=> 3-Oxotetradecanoyl-CoA. (S)-3-Hydroxytetradecanoyl-CoA + NAD+ <=> 3-Oxotetradecanoyl-CoA + NADH (R04739, EC 1.1.1.211, 1.1.1.35). Catalysed by 3-hydroxyacyl-CoA dehydrogenase: HADH; enoyl-CoA hydratase / 3-hydroxyacyl-CoA dehydrogenase / 3,2-trans-enoyl-CoA isomerase: EHHADH; enoyl-CoA hydratase / long-chain 3-hydroxyacyl-CoA dehydrogenase: HADHA.
Step 8: 3-Oxotetradecanoyl-CoA <=> Lauroyl-CoA + Acetyl-CoA. Lauroyl-CoA + Acetyl-CoA <=> CoA + 3-Oxotetradecanoyl-CoA (R03858, EC 2.3.1.16). Catalysed by acetyl-CoA acyltransferase 2: ACAA2; acetyl-CoA acyltransferase: HADHB; acetyl-CoA acyltransferase 1: ACAA1.
Step 9: Lauroyl-CoA => 2-trans-Dodecenoyl-CoA. Lauroyl-CoA + FAD <=> 2-trans-Dodecenoyl-CoA + FADH2 (R03857, EC 1.3.3.6, 1.3.8.7, 1.3.8.8). Catalysed by acyl-CoA oxidase: ACOX1, ACOX3; acyl-CoA dehydrogenase: ACADM; long-chain-acyl-CoA dehydrogenase: ACADL.
Step 10: 2-trans-Dodecenoyl-CoA <=> (S)-3-Hydroxydodecanoyl-CoA. (S)-3-Hydroxydodecanoyl-CoA <=> 2-trans-Dodecenoyl-CoA + H2O (R04170, EC 4.2.1.17). Catalysed by enoyl-CoA hydratase: 123231371, ECHS1; enoyl-CoA hydratase / 3-hydroxyacyl-CoA dehydrogenase / 3,2-trans-enoyl-CoA isomerase: EHHADH; enoyl-CoA hydratase / long-chain 3-hydroxyacyl-CoA dehydrogenase: HADHA.
Step 11: (S)-3-Hydroxydodecanoyl-CoA <=> 3-Oxododecanoyl-CoA. (S)-3-Hydroxydodecanoyl-CoA + NAD+ <=> 3-Oxododecanoyl-CoA + NADH + H+ (R04741, EC 1.1.1.211, 1.1.1.35). Catalysed by 3-hydroxyacyl-CoA dehydrogenase: HADH; enoyl-CoA hydratase / 3-hydroxyacyl-CoA dehydrogenase / 3,2-trans-enoyl-CoA isomerase: EHHADH; enoyl-CoA hydratase / long-chain 3-hydroxyacyl-CoA dehydrogenase: HADHA.
Step 12: 3-Oxododecanoyl-CoA <=> Decanoyl-CoA + Acetyl-CoA. Decanoyl-CoA + Acetyl-CoA <=> CoA + 3-Oxododecanoyl-CoA (R04742, EC 2.3.1.16). Catalysed by acetyl-CoA acyltransferase 2: ACAA2; acetyl-CoA acyltransferase: HADHB; acetyl-CoA acyltransferase 1: ACAA1.
Step 13: Decanoyl-CoA => trans-Dec-2-enoyl-CoA. Decanoyl-CoA + FAD <=> trans-Dec-2-enoyl-CoA + FADH2 (R04754, EC 1.3.3.6, 1.3.8.7, 1.3.8.8). Catalysed by acyl-CoA oxidase: ACOX1, ACOX3; acyl-CoA dehydrogenase: ACADM; long-chain-acyl-CoA dehydrogenase: ACADL.
Step 14: trans-Dec-2-enoyl-CoA <=> (S)-Hydroxydecanoyl-CoA. (S)-Hydroxydecanoyl-CoA <=> trans-Dec-2-enoyl-CoA + H2O (R04744, EC 4.2.1.17). Catalysed by enoyl-CoA hydratase: 123231371, ECHS1; enoyl-CoA hydratase / 3-hydroxyacyl-CoA dehydrogenase / 3,2-trans-enoyl-CoA isomerase: EHHADH; enoyl-CoA hydratase / long-chain 3-hydroxyacyl-CoA dehydrogenase: HADHA.
Step 15: (S)-Hydroxydecanoyl-CoA <=> 3-Oxodecanoyl-CoA. (S)-Hydroxydecanoyl-CoA + NAD+ <=> 3-Oxodecanoyl-CoA + NADH + H+ (R04743, EC 1.1.1.211, 1.1.1.35). Catalysed by 3-hydroxyacyl-CoA dehydrogenase: HADH; enoyl-CoA hydratase / 3-hydroxyacyl-CoA dehydrogenase / 3,2-trans-enoyl-CoA isomerase: EHHADH; enoyl-CoA hydratase / long-chain 3-hydroxyacyl-CoA dehydrogenase: HADHA.
Step 16: 3-Oxodecanoyl-CoA <=> Octanoyl-CoA + Acetyl-CoA. Octanoyl-CoA + Acetyl-CoA <=> CoA + 3-Oxodecanoyl-CoA (R03778, EC 2.3.1.16). Catalysed by acetyl-CoA acyltransferase 2: ACAA2; acetyl-CoA acyltransferase: HADHB; acetyl-CoA acyltransferase 1: ACAA1.
Step 17: Octanoyl-CoA => trans-Oct-2-enoyl-CoA. Octanoyl-CoA + FAD <=> trans-Oct-2-enoyl-CoA + FADH2 (R03777, EC 1.3.3.6, 1.3.8.7, 1.3.8.8). Catalysed by acyl-CoA oxidase: ACOX1, ACOX3; acyl-CoA dehydrogenase: ACADM; long-chain-acyl-CoA dehydrogenase: ACADL.
Step 18: trans-Oct-2-enoyl-CoA <=> (S)-3-Hydroxyoctanoyl-CoA. (S)-3-Hydroxyoctanoyl-CoA <=> trans-Oct-2-enoyl-CoA + H2O (R04746, EC 4.2.1.17). Catalysed by enoyl-CoA hydratase: 123231371, ECHS1; enoyl-CoA hydratase / 3-hydroxyacyl-CoA dehydrogenase / 3,2-trans-enoyl-CoA isomerase: EHHADH; enoyl-CoA hydratase / long-chain 3-hydroxyacyl-CoA dehydrogenase: HADHA.
Step 19: (S)-3-Hydroxyoctanoyl-CoA <=> 3-Oxooctanoyl-CoA. (S)-3-Hydroxyoctanoyl-CoA + NAD+ <=> 3-Oxooctanoyl-CoA + NADH + H+ (R04745, EC 1.1.1.211, 1.1.1.35). Catalysed by 3-hydroxyacyl-CoA dehydrogenase: HADH; enoyl-CoA hydratase / 3-hydroxyacyl-CoA dehydrogenase / 3,2-trans-enoyl-CoA isomerase: EHHADH; enoyl-CoA hydratase / long-chain 3-hydroxyacyl-CoA dehydrogenase: HADHA.
Step 20: 3-Oxooctanoyl-CoA <=> Hexanoyl-CoA + Acetyl-CoA. Hexanoyl-CoA + Acetyl-CoA <=> CoA + 3-Oxooctanoyl-CoA (R04747, EC 2.3.1.16). Catalysed by acetyl-CoA acyltransferase 2: ACAA2; acetyl-CoA acyltransferase: HADHB; acetyl-CoA acyltransferase 1: ACAA1.
Step 21: Hexanoyl-CoA => trans-Hex-2-enoyl-CoA. Hexanoyl-CoA + FAD <=> trans-Hex-2-enoyl-CoA + FADH2 (R04751, EC 1.3.3.6, 1.3.8.1, 1.3.8.5, 1.3.8.7, 1.3.8.8). Catalysed by acyl-CoA oxidase: ACOX1, ACOX3; butyryl-CoA dehydrogenase: ACADS (123245179); acyl-CoA dehydrogenase: ACADM; long-chain-acyl-CoA dehydrogenase: ACADL; short-chain 2-methylacyl-CoA dehydrogenase: ACADSB (123238205).
Step 22: trans-Hex-2-enoyl-CoA <=> (S)-Hydroxyhexanoyl-CoA. (S)-Hydroxyhexanoyl-CoA <=> trans-Hex-2-enoyl-CoA + H2O (R04749, EC 4.2.1.17). Catalysed by enoyl-CoA hydratase: 123231371, ECHS1; enoyl-CoA hydratase / 3-hydroxyacyl-CoA dehydrogenase / 3,2-trans-enoyl-CoA isomerase: EHHADH; enoyl-CoA hydratase / long-chain 3-hydroxyacyl-CoA dehydrogenase: HADHA.
Step 23: (S)-Hydroxyhexanoyl-CoA <=> 3-Oxohexanoyl-CoA. (S)-Hydroxyhexanoyl-CoA + NAD+ <=> 3-Oxohexanoyl-CoA + NADH + H+ (R04748, EC 1.1.1.211, 1.1.1.35). Catalysed by 3-hydroxyacyl-CoA dehydrogenase: HADH; enoyl-CoA hydratase / 3-hydroxyacyl-CoA dehydrogenase / 3,2-trans-enoyl-CoA isomerase: EHHADH; enoyl-CoA hydratase / long-chain 3-hydroxyacyl-CoA dehydrogenase: HADHA.
Step 24: 3-Oxohexanoyl-CoA <=> Butanoyl-CoA + Acetyl-CoA. Acetyl-CoA + Butanoyl-CoA <=> CoA + 3-Oxohexanoyl-CoA (R01177, EC 2.3.1.16, 2.3.1.9). Catalysed by acetyl-CoA C-acetyltransferase: ACAT1 (123241473), ACAT2 (123243738); acetyl-CoA acyltransferase 2: ACAA2; acetyl-CoA acyltransferase: HADHB; acetyl-CoA acyltransferase 1: ACAA1.
Step 25: Butanoyl-CoA => Crotonoyl-CoA. Butanoyl-CoA + FAD <=> FADH2 + Crotonoyl-CoA (R01175, EC 1.3.3.6, 1.3.8.1, 1.3.8.7). Catalysed by acyl-CoA oxidase: ACOX1, ACOX3; butyryl-CoA dehydrogenase: ACADS; acyl-CoA dehydrogenase: ACADM; short-chain 2-methylacyl-CoA dehydrogenase: ACADSB.
Step 26: Crotonoyl-CoA <=> (S)-3-Hydroxybutanoyl-CoA. (S)-3-Hydroxybutanoyl-CoA <=> Crotonoyl-CoA + H2O (R03026, EC 4.2.1.17). Catalysed by enoyl-CoA hydratase: 123231371, ECHS1; enoyl-CoA hydratase / 3-hydroxyacyl-CoA dehydrogenase / 3,2-trans-enoyl-CoA isomerase: EHHADH; enoyl-CoA hydratase / long-chain 3-hydroxyacyl-CoA dehydrogenase: HADHA.
Step 27: (S)-3-Hydroxybutanoyl-CoA <=> Acetoacetyl-CoA. (S)-3-Hydroxybutanoyl-CoA + NAD+ <=> Acetoacetyl-CoA + NADH + H+ (R01975, EC 1.1.1.35). Catalysed by 3-hydroxyacyl-CoA dehydrogenase: HADH; enoyl-CoA hydratase / 3-hydroxyacyl-CoA dehydrogenase / 3,2-trans-enoyl-CoA isomerase: EHHADH.
Step 28: Acetoacetyl-CoA <=> Acetyl-CoA. 2 Acetyl-CoA <=> CoA + Acetoacetyl-CoA (R00238, EC 2.3.1.16, 2.3.1.9). Catalysed by acetyl-CoA C-acetyltransferase: ACAT1, ACAT2; acetyl-CoA acyltransferase 2: ACAA2; acetyl-CoA acyltransferase: HADHB; acetyl-CoA acyltransferase 1: ACAA1.

## Further reactions
* Hexadecanoic acid <=> Palmitoyl-CoA. ATP + Hexadecanoic acid + CoA <=> AMP + Palmitoyl-CoA + Diphosphate (R01280, EC 6.2.1.3). Catalysed by long-chain-fatty-acid---CoA ligase: ACSL6 (123235706), ACSL5 (123238170), ACSL3 (123242753), ACSL1 (123251524), ACSL4 (123253839); long-chain-fatty-acid---CoA ligase: 123232121, ACSBG1 (123234384), 123256635.
* L-Palmitoylcarnitine => Palmitoyl-CoA. Palmitoyl-CoA + L-Carnitine <=> CoA + L-Palmitoylcarnitine (R01923, EC 2.3.1.21). Catalysed by carnitine O-palmitoyltransferase 1, liver isoform: CPT1A (123252985); carnitine O-palmitoyltransferase 2: 123231390, CPT2 (123244458), 123245804; carnitine O-palmitoyltransferase 1, muscle isoform: CPT1B (123248821); carnitine O-palmitoyltransferase 1, brain isoform: 123255507, 123256098.
* Glutaryl-CoA => Crotonoyl-CoA. Glutaryl-CoA + FAD <=> FADH2 + Crotonoyl-CoA + CO2 (R02487, EC 1.3.8.6). Catalysed by glutaryl-CoA dehydrogenase: GCDH (123232088).
* cis,cis-3,6-Dodecadienoyl-CoA <=> trans,cis-Lauro-2,6-dienoyl-CoA (R04756, EC 5.3.3.8). Catalysed by enoyl-CoA hydratase / 3-hydroxyacyl-CoA dehydrogenase / 3,2-trans-enoyl-CoA isomerase: EHHADH; Delta3-Delta2-enoyl-CoA isomerase: ECI1 (123230979); Delta3-Delta2-enoyl-CoA isomerase: ECI2 (123240416).
* Primary alcohol <=> Aldehyde. Primary alcohol + NAD+ <=> Aldehyde + NADH + H+ (R00623, EC 1.1.1.1). Catalysed by S-(hydroxymethyl)glutathione dehydrogenase / alcohol dehydrogenase: 123251100; alcohol dehydrogenase 1/7: 123251705, 123251706, 123254524.
* Aldehyde <=> Fatty acid. Aldehyde + NAD+ + H2O <=> Fatty acid + NADH + H+ (R00631, EC 1.2.1.3). Catalysed by aldehyde dehydrogenase (NAD+): ALDH1B1 (123231267), ALDH16A1 (123240712), ALDH3A2 (123244491), ALDH2 (123244921); aldehyde dehydrogenase family 9 member A1: ALDH9A1 (123245877); aldehyde dehydrogenase family 7 member A1: ALDH7A1 (123236124).
* Fatty acid => omega-Hydroxy fatty acid. Fatty acid + Oxygen + [Reduced NADPH---hemoprotein reductase] <=> omega-Hydroxy fatty acid + [Oxidized NADPH---hemoprotein reductase] + H2O (R01348, EC 1.14.14.80). Catalysed by long-chain fatty acid omega-monooxygenase: 123252248; long-chain fatty acid omega-monooxygenase: 123245820, 123256178.

## Compounds on the reference map, across all species
CoA; Acetyl-CoA; Aldehyde; Butanoyl-CoA; Palmitoyl-CoA; Fatty acid; Primary alcohol; Acyl-carrier protein; Hexadecanoic acid; Acetoacetyl-CoA; Reduced rubredoxin; Oxidized rubredoxin; Glutarate; Hexadecanal; Glutaryl-CoA; Long-chain fatty acid; 1-Hexadecanol; Crotonoyl-CoA; (S)-3-Hydroxybutanoyl-CoA; Alkane; Lauroyl-CoA; Octanoyl-CoA; Tetradecanoyl-CoA; L-Palmitoylcarnitine; 2-trans-Dodecenoyl-CoA; omega-Hydroxy fatty acid; (R)-3-Hydroxybutanoyl-CoA; alpha-Hydroxy fatty acid; (S)-3-Hydroxyhexadecanoyl-CoA; 3-Oxopalmitoyl-CoA; (S)-3-Hydroxytetradecanoyl-CoA; 3-Oxotetradecanoyl-CoA; (S)-3-Hydroxydodecanoyl-CoA; 3-Oxododecanoyl-CoA; (S)-Hydroxydecanoyl-CoA; 3-Oxodecanoyl-CoA; (S)-3-Hydroxyoctanoyl-CoA; 3-Oxooctanoyl-CoA; (S)-Hydroxyhexanoyl-CoA; 3-Oxohexanoyl-CoA; Hexanoyl-CoA; trans-Hex-2-enoyl-CoA; trans-Hexadec-2-enoyl-CoA; trans-Tetradec-2-enoyl-CoA; Decanoyl-CoA; trans-Dec-2-enoyl-CoA; trans-Oct-2-enoyl-CoA; trans,cis-Lauro-2,6-dienoyl-CoA; cis,cis-3,6-Dodecadienoyl-CoA; Long-chain acyl-[acyl-carrier protein]

## Modules complete in this genome
* beta-Oxidation, acyl-CoA synthesis (M00086)
* beta-Oxidation (M00087)

## Related pathways
* Citrate cycle (TCA cycle); Fatty acid biosynthesis; Fatty acid elongation; Glycerolipid metabolism; Glyoxylate and dicarboxylate metabolism; Butanoate metabolism
